Organism: Arachis duranensis

Inferred computationally, by protein orthology, from the curated rice pathway; names of forms and residue numbers follow that pathway's proteins.

Steps:

Step 1: Aspartate aminotransferase
L-Glu + OA → L-Asp + 2OG
Takes place in: cytosol
Enzyme or catalyst: aspartate transaminase, L-aspartate:2-oxoglutarate transaminase activity (EC 2.6.1.1)
Where:
  L-Glu = L-glutamate(1-)
  OA = oxaloacetate(2-)
  L-Asp = L-aspartate(1-)
  2OG = 2-oxoglutarate(2-)
  aspartate transaminase = any of Aradu.X1Y61, Aradu.GKD3R, Aradu.W80F3, Homologues of aminotransferase (LOC_Os01g65090)
  Homologues of aminotransferase (LOC_Os01g65090) = any of Aradu.149WS, Aradu.GLM5E
Follows, from another pathway: Asparaginase
Leads on, in another pathway, to: Formation of L-Asn catalyzed by asparagine synthase

Members (5): Aradu.149WS, Aradu.GKD3R, Aradu.GLM5E, Aradu.W80F3, Aradu.X1Y61

These steps make up the pathway: Aspartate biosynthesis I
Plant Reactome R-ADU-1119281; GO: L-aspartate biosynthetic process (GO:0006532)

Parent pathway: Amino acid biosynthesis